L-homocysteine biosynthesis in Promineifilum breve (SeqCode)

Class: Amino-acid biosynthesis. Proteins placed by automatic annotation (unreviewed entries).

Sub-pathway: L-homocysteine from S-adenosyl-L-homocysteine
Step 1 of 1: adenosylhomocysteinase (EC 3.13.2.1). Genes: ahcY (CFX0092_A1297, A0A160T3H2)
  S-adenosyl-L-homocysteine + H2O = L-homocysteine + adenosine [RHEA:21708]
